Chorismate biosynthesis in Tsukamurella spumae

Class: Metabolic intermediate biosynthesis. Proteins placed by automatic annotation (unreviewed entries).

Sub-pathway: chorismate from D-erythrose 4-phosphate and phosphoenolpyruvate
Step 1 of 7: 3-deoxy-7-phosphoheptulonate synthase (EC 2.5.1.54). Genes: HF999_12525 (A0A846X1Z8), HF999_16835 (A0A846X330)
  D-erythrose 4-phosphate + phosphoenolpyruvate + H2O = 7-phospho-2-dehydro-3-deoxy-D-arabino-heptonate + phosphate [RHEA:14717]
Step 2 of 7: 3-dehydroquinate synthase (EC 4.2.3.4). Genes: aroB (HF999_16175, A0A846X6G1)
  7-phospho-2-dehydro-3-deoxy-D-arabino-heptonate = 3-dehydroquinate + phosphate [RHEA:21968]
Step 3 of 7: 3-dehydroquinate dehydratase (EC 4.2.1.10). Genes: aroQ (HF999_05475, A0A846WY52)
  3-dehydroquinate = 3-dehydroshikimate + H2O [RHEA:21096]
Step 5 of 7: shikimate kinase (EC 2.7.1.71). Genes: aroK (HF999_16170, A0A846X311)
  shikimate + ATP = 3-phosphoshikimate + ADP + H(+) [RHEA:13121]
Step 6 of 7: 3-phosphoshikimate 1-carboxyvinyltransferase (EC 2.5.1.19). Genes: aroA (HF999_07890, A0A846X1U5)
  3-phosphoshikimate + phosphoenolpyruvate = 5-O-(1-carboxyvinyl)-3-phosphoshikimate + phosphate [RHEA:21256]
Step 7 of 7: chorismate synthase (EC 4.2.3.5). Genes: aroC (HF999_16165, A0A846X2Q1)
  5-O-(1-carboxyvinyl)-3-phosphoshikimate = chorismate + phosphate [RHEA:21020]
